Cell wall organisation > pectin > xylogalacturonan > biosynthesis > xylogalacturonan xylosyltransferase
Lotus japonicus, MapMan bin assignment (MapMan store resource 543)

Identifier: 21.3.4.1.1
Parent bin: Cell wall organisation > pectin > xylogalacturonan > biosynthesis

Genes assigned to this bin (8):
lotjagi6g1v0029800, lotjagi5g1v0089200, lotjagi1g1v0682100, lotjagi4g1v0276800, lotjagi4g1v0276600, lotjagi1g1v0682000_lc, lotjagi1g1v0381900, lotjagi4g1v0277000
